Organism: Chenopodium quinoa
Source: MapMan bin assignment (MapMan store resource 546)

Genes assigned to this bin (2):
- aur62002555-ra
- aur62029975-ra

MapMan bin: Multi-process regulation > ppGpp (hyperphosphorylated guanylate) signalling > ppGpp synthetase (CRSH)
Identifier: 27.13.1
Parent bin: Multi-process regulation > ppGpp (hyperphosphorylated guanylate) signalling
